Glycine biosynthesis in Mycolicibacterium frederiksbergense

Class: Amino-acid biosynthesis. Proteins placed by automatic annotation (unreviewed entries).

Sub-pathway: glycine from L-serine
Step 1 of 1: glycine hydroxymethyltransferase (EC 2.1.2.1). Genes: glyA (EXE63_22335, A0A6H0S9P9)
  (6R)-5,10-methylene-5,6,7,8-tetrahydrofolate + glycine + H2O = (6S)-5,6,7,8-tetrahydrofolate + L-serine [RHEA:15481]
